A KEGG organism pathway
Organism: Galeopterus variegatus (Sunda flying lemur) (Eukaryotes > Animals > Mammals > Dermoptera)
Genes are placed on KEGG's reference pathway by orthology. The organism may not use every step.

## Interactions and regulation (reference wiring, genes placed by orthology)
  Key: -> activation, -| inhibition, => induced expression, =| repressed expression, --- binding, -+- dissociation, ..> indirect effect, -/- lost interaction, ... state change.
  DLL4/DLL3/DLL1 -> NOTCH3
  NOTCH3 -> the complex of MAML3/MAML1/103585033 [MAML] + RBPJ/RBPJL; the complex of NFKB1 + RELA
  the complex of NFKB1 + RELA => 103605815 [IFNG]/103609732 [IFNG]
  the complex of MAML3/MAML1/103585033 [MAML] + RBPJ/RBPJL => TBX21
  103605815 [IFNG]/103609732 [IFNG] -> IFNGR1/IFNGR2
  IFNGR1/IFNGR2 -> STAT1
  IFNGR1/IFNGR2 --- JAK1/JAK2
  STAT1 => TBX21; 103605815 [IFNG]/103609732 [IFNG]; IL12RB1/103592008 [IL12RB2]
  IL12A/IL12B -> IL12RB1/103592008 [IL12RB2]
  IL12RB1/103592008 [IL12RB2] -> STAT4
  IL12RB1/103592008 [IL12RB2] --- JAK2; TYK2
  STAT4 => TBX21; 103605815 [IFNG]/103609732 [IFNG]; IL12RB1/103592008 [IL12RB2]
  CD4 --- LCK
  LCK -> 103582470 [ZAP70]/103610308 [ZAP70]
  103582470 [ZAP70]/103610308 [ZAP70] -> LAT
  LAT -> PLCG1
  PLCG1 -> D-myo-Inositol 1,4,5-trisphosphate; Diacylglycerol
  Diacylglycerol -> PRKCQ
  PRKCQ -> CHUK/IKBKB/IKBKG (indirect effect)
  CHUK/IKBKB/IKBKG phosphorylates NFKBIB/NFKBIA/NFKBIE
  Calcium cation -> PPP3CA group (PPP3CA, PPP3CC, PPP3CB, PPP3R2)
  PPP3CA group -> NFATC2/NFATC1/NFATC3 (dephosphorylation)
  NFATC2/NFATC1/NFATC3 => TBX21; 103605815 [IFNG]/103609732 [IFNG]; IL12RB1/103592008 [IL12RB2]; GATA3; 103607987 [IL2RA]; IL4R; IL4; IL2; IL5; IL13
  103581584 [MHC2] group (103581584 [MHC2], 103582505 [MHC2], 103582509 [MHC2], 103582925 [MHC2], 103583986 [MHC2], 103584069 [MHC2], 103597932 [MHC2], 103597933 [MHC2], 103602253 [MHC2], 103602254 [MHC2], 103602258 [MHC2], 103602259 [MHC2], 103602260 [MHC2], 103608747 [MHC2], 103610538 [MHC2]) -> the complex of 103605353 [TRBV] + 103582933 [TRAV]/103604227 [TRAV] + CD247
  the complex of 103605353 [TRBV] + 103582933 [TRAV]/103604227 [TRAV] + CD247 --- 103582470 [ZAP70]/103610308 [ZAP70]
  MAPK1/MAPK3 -> FOS (phosphorylation)
  FOS => TBX21; 103605815 [IFNG]/103609732 [IFNG]; IL12RB1/103592008 [IL12RB2]; GATA3; 103607987 [IL2RA]; IL4R; IL4; IL2; IL5; IL13
  NFKB1/RELA -+- NFKBIB/NFKBIA/NFKBIE
  NFKB1/RELA => TBX21; 103605815 [IFNG]/103609732 [IFNG]; IL12RB1/103592008 [IL12RB2]; GATA3; 103607987 [IL2RA]; IL4R; IL4; IL2; IL5; IL13
  IL2 -> IL2RB/IL2RG/103607987 [IL2RA]
  IL2RB/IL2RG/103607987 [IL2RA] -> STAT5A/103595352 [STAT5B]
  IL2RB/IL2RG/103607987 [IL2RA] --- JAK1/JAK3
  STAT5A/103595352 [STAT5B] => GATA3; 103607987 [IL2RA]; IL4R; IL4; IL2
  MAPK12 group (MAPK12, MAPK11, MAPK13, MAPK14) -> JUN (phosphorylation)
  JUN => TBX21; 103605815 [IFNG]/103609732 [IFNG]; IL12RB1/103592008 [IL12RB2]; GATA3; 103607987 [IL2RA]; IL4R; IL4; IL2; IL5; IL13
  MAPK8 group (MAPK8, MAPK9, 103582610 [JNK], 103603521 [JNK]) -> JUN (phosphorylation)
  IL4 -> IL4R
  IL4R -> STAT6
  IL4R --- JAK1/JAK3
  STAT6 => GATA3; 103607987 [IL2RA]; IL4R; IL4; IL2
  GATA3 => GATA3; 103607987 [IL2RA]; IL4R; IL4; IL2; IL5; IL13; MAF
  GATA3 -| TBX21
  GATA3 =| IL12RB1/103592008 [IL12RB2]
  TBX21 => 103605815 [IFNG]/103609732 [IFNG]; IL12RB1/103592008 [IL12RB2]
  TBX21 =| GATA3; IL4
  TBX21 --- RUNX3
  JAG1/JAG2 -> NOTCH1/103581624 [NOTCH1]/103598534 [NOTCH2]
  NOTCH1/103581624 [NOTCH1]/103598534 [NOTCH2] -> the complex of MAML3/MAML1/103585033 [MAML] + RBPJ/RBPJL
  the complex of MAML3/MAML1/103585033 [MAML] + RBPJ/RBPJL => GATA3; IL4
  MAF => 103607987 [IL2RA]; IL4R; IL4

## Genes
  PLCG1 (103606318): 1-phosphatidylinositol 4,5-bisphosphate phosphodiesterase gamma-1 isoform X1 [K01116; EC 3.1.4.11]
  NFKB1 (103597025): nuclear factor NF-kappa-B p105 subunit [K02580]
  NFKBIB (103591464): NF-kappa-B inhibitor beta [K02581]
  103581624: Notch 1 [K02599]
  NOTCH1 (103590877): neurogenic locus notch homolog protein 1 [K02599]
  PPP3CA (103591114): serine/threonine-protein phosphatase 2B catalytic subunit alpha isoform [K04348; EC 3.1.3.16]
  PPP3CC (103598106): serine/threonine-protein phosphatase 2B catalytic subunit gamma isoform isoform X1 [K04348; EC 3.1.3.16]
  PPP3CB (103598210): serine/threonine-protein phosphatase 2B catalytic subunit beta isoform isoform X1 [K04348; EC 3.1.3.16]
  MAPK1 (103592192): mitogen-activated protein kinase 1 [K04371; EC 2.7.11.24]
  MAPK3 (103600324): mitogen-activated protein kinase 3 [K04371; EC 2.7.11.24]
  FOS (103605891): proto-oncogene c-Fos [K04379]
  103582610: mitogen-activated protein kinase 9-like isoform X1 [K04440; EC 2.7.11.24]
  MAPK8 (103585627): mitogen-activated protein kinase 8 [K04440; EC 2.7.11.24]
  103603521: mitogen-activated protein kinase 10 [K04440; EC 2.7.11.24]
  MAPK9 (103606635): mitogen-activated protein kinase 9 isoform X1 [K04440; EC 2.7.11.24]
  MAPK12 (103587477): mitogen-activated protein kinase 12 isoform X1 [K04441; EC 2.7.11.24]
  MAPK11 (103587478): mitogen-activated protein kinase 11 isoform X1 [K04441; EC 2.7.11.24]
  MAPK13 (103607428): mitogen-activated protein kinase 13 isoform X1 [K04441; EC 2.7.11.24]
  MAPK14 (103607442): mitogen-activated protein kinase 14 isoform X1 [K04441; EC 2.7.11.24]
  NFATC1 (103585050): nuclear factor of activated T-cells, cytoplasmic 1 [K04446]
  JAK2 (103594579): tyrosine-protein kinase JAK2 [K04447; EC 2.7.10.2]
  JUN (103592390): transcription factor AP-1 [K04448]
  CHUK (103588798): inhibitor of nuclear factor kappa-B kinase subunit alpha [K04467; EC 2.7.11.10]
  103605815: interferon gamma [K04687]
  103609732: interferon gamma [K04687]
  NFKBIA (103591436): LOW QUALITY PROTEIN: NF-kappa-B inhibitor alpha [K04734]
  RELA (103595334): transcription factor p65 [K04735]
  IL12RB1 (103593685): LOW QUALITY PROTEIN: interleukin-12 receptor subunit beta-1 [K05063]
  103592008: interleukin 12 receptor beta-2 [K05064]
  103607987: interleukin 2 receptor alpha [K05068]
  IL2RB (103606392): interleukin-2 receptor subunit beta [K05069]
  IL2RG (103586318): cytokine receptor common subunit gamma [K05070]
  IL4R (103585606): interleukin-4 receptor subunit alpha [K05071]
  IFNGR1 (103591435): interferon gamma receptor 1 [K05132]
  IFNGR2 (103585995): interferon gamma receptor 2 [K05133]
  IL12A (103605130): LOW QUALITY PROTEIN: interleukin-12 subunit alpha [K05406]
  IL12B (103607235): interleukin-12 subunit beta [K05425]
  IL5 (103589615): interleukin-5 isoform X1 [K05428]
  IL2 (103593609): interleukin-2 [K05429]
  IL4 (103589624): interleukin-4 [K05430]
  IL13 (103589625): interleukin-13 [K05435]
  LCK (103594929): tyrosine-protein kinase Lck isoform X1 [K05856; EC 2.7.10.2]
  NFKBIE (103590415): NF-kappa-B inhibitor epsilon [K05872]
  DLL4 (103588543): delta-like protein 4 [K06051]
  DLL3 (103598510): delta-like protein 3 [K06051]
  DLL1 (103601359): delta-like protein 1 [K06051]
  JAG1 (103593080): protein jagged-1 [K06052]
  RBPJ (103589634): LOW QUALITY PROTEIN: recombining binding protein suppressor of hairless [K06053]
  RBPJL (103601472): recombining binding protein suppressor of hairless-like protein isoform X1 [K06053]
  103585033: mastermind [K06061]
  MAML3 (103587635): mastermind-like protein 3 [K06061]
  MAML1 (103597478): mastermind-like protein 1 [K06061]
  PPP3R2 (103604521): calcineurin subunit B type 2 isoform X1 [K06268]
  CD3D (103592269): T-cell surface glycoprotein CD3 delta chain isoform X1 [K06450]
  CD3E (103592268): T-cell surface glycoprotein CD3 epsilon chain [K06451]
  CD3G (103592270): T-cell surface glycoprotein CD3 gamma chain [K06452]
  CD247 (103601908): T-cell surface glycoprotein CD3 zeta chain [K06453]
  CD4 (103586411): T-cell surface glycoprotein CD4 [K06454]
  103581584: HLA class II histocompatibility antigen, DRB1-10 beta chain-like [K06752]
  103582505: HLA class II histocompatibility antigen, DRB1-9 beta chain-like [K06752]
  103582509: HLA class II histocompatibility antigen, DRB1-10 beta chain-like [K06752]
  103582925: HLA class II histocompatibility antigen, DRB1-4 beta chain-like [K06752]
  103583986: HLA class II histocompatibility antigen, DRB1-10 beta chain-like [K06752]
  103584069: HLA class II histocompatibility antigen, DRB1-10 beta chain-like [K06752]
  103597932: HLA class II histocompatibility antigen, DP alpha 1 chain-like [K06752]
  103597933: HLA class II histocompatibility antigen, DP beta 1 chain [K06752]
  103602253: HLA class II histocompatibility antigen, DM beta chain [K06752]
  103602254: HLA class II histocompatibility antigen, DM alpha chain [K06752]
  103602258: HLA class II histocompatibility antigen, DO alpha chain [K06752]
  103602259: HLA class II histocompatibility antigen, DP alpha 1 chain-like isoform X1 [K06752]
  103602260: HLA class II histocompatibility antigen, DP beta 1 chain-like [K06752]
  103608747: HLA class II histocompatibility antigen, DO beta chain [K06752]
  103610538: mamu class II histocompatibility antigen, DR alpha chain [K06752]
  IKBKB (103589266): inhibitor of nuclear factor kappa-B kinase subunit beta [K07209; EC 2.7.11.10]
  IKBKG (103604367): NF-kappa-B essential modulator [K07210]
  103582470: tyrosine-protein kinase ZAP-70 [K07360; EC 2.7.10.2]
  103610308: LOW QUALITY PROTEIN: tyrosine-protein kinase ZAP-70-like [K07360; EC 2.7.10.2]
  LAT (103595586): linker for activation of T-cells family member 1 isoform X1 [K07362]
  MAF (103589137): transcription factor Maf [K09035]
  RUNX3 (103596611): runt-related transcription factor 3 [K09279]
  TBX21 (103589105): T-box transcription factor TBX21 [K10166]
  103582933: T cell receptor alpha chain V region [K10784]
  103604227: T cell receptor alpha chain V region [K10784]
  103605353: T-cell receptor beta chain V region [K10785]
  JAK1 (103591505): tyrosine-protein kinase JAK1 [K11217; EC 2.7.10.2]
  JAK3 (103593677): tyrosine-protein kinase JAK3 [K11218; EC 2.7.10.2]
  TYK2 (103594750): non-receptor tyrosine-protein kinase TYK2 [K11219; EC 2.7.10.2]
  STAT1 (103588074): signal transducer and activator of transcription 1-alpha/beta [K11220]
  STAT4 (103588073): signal transducer and activator of transcription 4 [K11222]
  STAT5A (103595355): signal transducer and activator of transcription 5A [K11223]
  103595352: LOW QUALITY PROTEIN: signal transducer and activator of transcription 5B-like [K11224]
  STAT6 (103596102): signal transducer and activator of transcription 6 [K11225]
  NFATC2 (103598251): nuclear factor of activated T-cells, cytoplasmic 2 isoform X1 [K17332]
  NFATC3 (103586032): nuclear factor of activated T-cells, cytoplasmic 3 [K17333]
  GATA3 (103589374): trans-acting T-cell-specific transcription factor GATA-3 [K17895]
  PRKCQ (103594130): protein kinase C theta type [K18052; EC 2.7.11.13]
  103598534: Notch 2 [K20994]
  NOTCH3 (103593431): neurogenic locus notch homolog protein 3 [K20995]
  JAG2 (103591759): protein jagged-2 [K21635]

The pathway described above: Th1 and Th2 cell differentiation - Galeopterus variegatus (Sunda flying lemur)
KEGG pathway gvr04658
Class: Organismal Systems > Immune system
